One subsystem of EMBL GEMs Rhodococcus pyridinivorans SB3094, a genome-scale metabolic model of Rhodococcus pyridinivorans SB3094: 24 reactions and 3 genes.
The model file names no subsystems; reactions are grouped by the subsystem or pathway that their identifiers have in BiGG, VMH, KEGG or MetaCyc, so a group may be only a fragment of its pathway.

- (R)-3-Hydroxydecanoyl-[acyl-carrier protein] + CoA <-> Acyl carrier protein + (R)-Hydroxydecanoyl-CoA in the cytosol. 3 Hydroxyacyl ACPCoA Transacylase, encoded by Y013_RS12415 [WP_019288297_1].
- (R)-3-Hydroxydodecanoyl-[acyl-carrier protein] + CoA <-> Acyl carrier protein + (R)-3-Hydroxydodecanoyl-CoA in the cytosol. 3 Hydroxyacyl ACPCoA Transacylase, encoded by Y013_RS12415 [WP_019288297_1].
- (R)-3-Hydroxytetradecanoyl-[acyl-carrier protein] + CoA <-> Acyl carrier protein + (R)-3-hydroxytetradecanoyl-coa in the cytosol. 3 Hydroxyacyl ACPCoA Transacylase, encoded by Y013_RS12415 [WP_019288297_1].
- (R)-3-Hydroxyhexanoyl-[acyl-carrier protein] + CoA <-> Acyl carrier protein + (R)-Hydroxyhexanoyl-CoA in the cytosol. 3 Hydroxyacyl ACPCoA Transacylase, encoded by Y013_RS12415 [WP_019288297_1].
- (R)-3-Hydroxyoctanoyl-[acyl-carrier protein] + CoA <-> Acyl carrier protein + (R)-Hydroxyoctanoyl-CoA in the cytosol. 3 Hydroxyacyl ACPCoA Transacylase, encoded by Y013_RS12415 [WP_019288297_1].
- (R)-Hydroxyoctanoyl-CoA + Medium-chain length Polyhydroxyalkanoate growing. -> CoA + C8:0-Medium-chain length Polyhydroxyalkanoate. in the cytosol. PHAPC80, encoded by WP_041803735.1.
- CoA + C8:0-Medium-chain length Polyhydroxyalkanoate. -> (R)-Hydroxyoctanoyl-CoA + Medium-chain length Polyhydroxyalkanoate growing. in the cytosol. DPHAPC80, no gene assigned.
- 3-Oxooctanoyl-CoA + H+ + NADPH <-> NADP+ + (R)-Hydroxyoctanoyl-CoA in the cytosol. 3R  3 Hydroxyacyl CoANADP oxidoreductase (EC 1.1.1.36), encoded by fabG [WP_006554714_1].
- (R)-Hydroxydecanoyl-CoA + Medium-chain length Polyhydroxyalkanoate growing. -> CoA + C10:0-Medium-chain length Polyhydroxyalkanoate. in the cytosol. PHAPC100, encoded by WP_041803735.1.
- CoA + C10:0-Medium-chain length Polyhydroxyalkanoate. -> (R)-Hydroxydecanoyl-CoA + Medium-chain length Polyhydroxyalkanoate growing. in the cytosol. DPHAPC100, no gene assigned.
- 3-Oxodecanoyl-CoA + H+ + NADPH <-> NADP+ + (R)-Hydroxydecanoyl-CoA in the cytosol. 3R  3 Hydroxyacyl CoANADP oxidoreductase (EC 1.1.1.36), encoded by fabG [WP_006554714_1].
- (R)-3-Hydroxydodecanoyl-CoA + Medium-chain length Polyhydroxyalkanoate growing. -> CoA + C12:0-Medium-chain length Polyhydroxyalkanoate. in the cytosol. PHAPC120, encoded by WP_041803735.1.
- CoA + C12:0-Medium-chain length Polyhydroxyalkanoate. -> (R)-3-Hydroxydodecanoyl-CoA + Medium-chain length Polyhydroxyalkanoate growing. in the cytosol. DPHAPC120, no gene assigned.
- 3-Oxododecanoyl-CoA + H+ + NADPH <-> NADP+ + (R)-3-Hydroxydodecanoyl-CoA in the cytosol. R  Hydroxyacyl CoANADP oxidoreductase, encoded by fabG [WP_006554714_1].
- (R)-Hydroxydodecanoyl-5-en-CoA + Medium-chain length Polyhydroxyalkanoate growing. -> CoA + C12:1-Medium-chain length Polyhydroxyalkanoate. in the cytosol. PHAPC121, encoded by WP_041803735.1.
- CoA + C12:1-Medium-chain length Polyhydroxyalkanoate. -> (R)-Hydroxydodecanoyl-5-en-CoA + Medium-chain length Polyhydroxyalkanoate growing. in the cytosol. DPHAPC121, no gene assigned.
- (R)-3-hydroxytetradecanoyl-coa + Medium-chain length Polyhydroxyalkanoate growing. -> CoA + C14:0-Medium-chain length Polyhydroxyalkanoate. in the cytosol. PHAPC140, encoded by WP_041803735.1.
- CoA + C14:0-Medium-chain length Polyhydroxyalkanoate. -> (R)-3-hydroxytetradecanoyl-coa + Medium-chain length Polyhydroxyalkanoate growing. in the cytosol. DPHAPC140, no gene assigned.
- 3-Oxotetradecanoyl-CoA + H+ + NADPH <-> NADP+ + (R)-3-hydroxytetradecanoyl-coa in the cytosol. 3R  3 Hydroxyacyl CoANADP oxidoreductase (EC 1.1.1.36), encoded by fabG [WP_006554714_1].
- (R)-3-hydroxy-cis-myristol-7-eoyl-CoA + Medium-chain length Polyhydroxyalkanoate growing. -> CoA + C14:1-Medium-chain length Polyhydroxyalkanoate. in the cytosol. PHAPC141, encoded by WP_041803735.1.
- CoA + C14:1-Medium-chain length Polyhydroxyalkanoate. -> (R)-3-hydroxy-cis-myristol-7-eoyl-CoA + Medium-chain length Polyhydroxyalkanoate growing. in the cytosol. DPHAPC141, no gene assigned.
- (R)-Hydroxyhexanoyl-CoA + Medium-chain length Polyhydroxyalkanoate growing. -> CoA + C6:0-Medium-chain length Polyhydroxyalkanoate in the cytosol. PHAPC60, encoded by WP_041803735.1.
- CoA + C6:0-Medium-chain length Polyhydroxyalkanoate -> (R)-Hydroxyhexanoyl-CoA + Medium-chain length Polyhydroxyalkanoate growing. in the cytosol. DPHAPC60, no gene assigned.
- 3-Oxohexanoyl-CoA + H+ + NADPH <-> NADP+ + (R)-Hydroxyhexanoyl-CoA in the cytosol. 3R  3 Hydroxyacyl CoANADP oxidoreductase (EC 1.1.1.36), encoded by fabG [WP_006554714_1].

Genes: Y013_RS12415, WP_041803735.1, fabG

Subsystem: PHAs Metabolism